AGORA2 Actinomyces israelii DSM 43320: Phenylalanine metabolism
Organism: Actinomyces israelii DSM 43320
10 reactions and 11 genes.

reaction | equation | compartment | EC | gene rule | PMID
3-deoxy-D-arabino-heptulosonate 7-phosphate synthetase | D-Erythrose 4-phosphate + Water + Phosphoenolpyruvate → 2-Dehydro-3-deoxy-D-arabino-heptonate 7-phosphate + hydrogenphosphate | cytosol | 4.1.2.15 | O145_RS00445 and unknown genes | -
3-dehydroquinate synthase | 2-Dehydro-3-deoxy-D-arabino-heptonate 7-phosphate → 3-Dehydroquinate + hydrogenphosphate | cytosol | 4.2.3.4 | O145_RS03220 | -
3-dehydroquinate dehydratase, irreversible | 3-Dehydroquinate → 3-Dehydroshikimate + Water | cytosol | 4.2.1.10 | O145_RS13370 | -
shikimate dehydrogenase | 3-Dehydroshikimate + proton + Nicotinamide adenine dinucleotide phosphate - reduced ⇌ Nicotinamide adenine dinucleotide phosphate + Shikimate | cytosol | 1.1.1.25 | O145_RS03230 or O145_RS10720 | -
shikimate kinase | ATP + Shikimate → ADP + proton + Shikimate 5-phosphate | cytosol | 2.7.1.71 | O145_RS03215 | -
3-phosphoshikimate 1-carboxyvinyltransferase | Phosphoenolpyruvate + Shikimate 5-phosphate ⇌ 5-O-(1-Carboxyvinyl)-3-phosphoshikimate + hydrogenphosphate | cytosol | 2.5.1.19 | O145_RS06435 | -
chorismate synthase | 5-O-(1-Carboxyvinyl)-3-phosphoshikimate → chorismate + hydrogenphosphate | cytosol | 4.2.3.5 | O145_RS03225 | -
L-arogenate:2-oxoglutarate aminotransferase | L-Arogenate + Oxaloacetate ⇌ L-aspartate + Prephenate | cytosol | 2.6.1.57 | O145_RS11775 | -
prephenate dehydratase | proton + Prephenate → Carbon dioxide + Water + keto-phenylpyruvate | cytosol | 4.2.1.51 | O145_RS11705 | -
Phenylalanine Transaminase | 2-Oxoglutarate + L-phenylalanine ⇌ L-glutamate + keto-phenylpyruvate | cytosol | 2.6.1.1, 2.6.1.42, 2.6.1.5, 2.6.1.57, 2.6.1.58, 2.6.1.9 | O145_RS10550 and O145_RS11775 | -

Genes: O145_RS03225, O145_RS00445, O145_RS03220, O145_RS13370, O145_RS11775, O145_RS10550, O145_RS11705, O145_RS06435, O145_RS03230, O145_RS10720, O145_RS03215